AGORA2 Staphylococcus hominis VCU122: Exchange/demand reaction
Organism: Staphylococcus hominis VCU122
167 reactions and 119 genes.

1. Demand for ATP, Cytosolic (DM_atp_c_)
   ATP + Water => ADP + proton + hydrogenphosphate  (cytosol)

2. DNA replication (dreplication)
   => DNA replication  (cytosol)
   Genes: SEVCU122_RS07465 and (SEVCU122_RS01750 or WP_002488153.1 or SEVCU122_RS02130 or WP_002447969.1) and SEVCU122_RS06895 and SEVCU122_RS00485 and SEVCU122_RS01200 and SEVCU122_RS00405 and SEVCU122_RS01525 and SEVCU122_RS01900 and SEVCU122_RS07460 and SEVCU122_RS01195 and SEVCU122_RS09805 and unknown gene and SEVCU122_RS02465 and (WP_002488515.1 or SEVCU122_RS07775 or WP_002488802.1) and (WP_037555696.1 or SEVCU122_RS01915) and SEVCU122_RS01895 and SEVCU122_RS07895 and SEVCU122_RS09700 and (WP_002488124.1 or SEVCU122_RS01920) and unknown gene and SEVCU122_RS06890 and unknown gene and SEVCU122_RS07385

3. Protein biosynthesis (pbiosynthesis)
   => Protein biosynthesis  (cytosol)
   Genes: SEVCU122_RS09590 and SEVCU122_RS01890 and SEVCU122_RS00565 and (SEVCU122_RS09790 or WP_037556100.1) and SEVCU122_RS07300 and SEVCU122_RS09750 and SEVCU122_RS05465 and SEVCU122_RS08995 and SEVCU122_RS09505 and SEVCU122_RS08955 and SEVCU122_RS08910 and SEVCU122_RS08920 and SEVCU122_RS01180 and SEVCU122_RS08965 and SEVCU122_RS00260 and SEVCU122_RS08900 and SEVCU122_RS08990 and SEVCU122_RS08915 and SEVCU122_RS05475 and SEVCU122_RS08870 and SEVCU122_RS10130 and unknown gene and SEVCU122_RS02495 and unknown gene and SEVCU122_RS04550 and SEVCU122_RS10140 and SEVCU122_RS00400 and (SEVCU122_RS04025 or SEVCU122_RS07720) and SEVCU122_RS00270 and SEVCU122_RS08945 and SEVCU122_RS02630 and SEVCU122_RS01755 and SEVCU122_RS02245 and SEVCU122_RS08875 and (SEVCU122_RS02590 or WP_002488158.1) and SEVCU122_RS08985 and SEVCU122_RS09665 and SEVCU122_RS05705 and SEVCU122_RS01170 and SEVCU122_RS00380 and SEVCU122_RS05415 and SEVCU122_RS00385 and SEVCU122_RS08960 and SEVCU122_RS07840 and SEVCU122_RS08905 and SEVCU122_RS00190 and SEVCU122_RS05385 and SEVCU122_RS05390 and SEVCU122_RS08415 and SEVCU122_RS08980 and SEVCU122_RS00610 and SEVCU122_RS08855 and SEVCU122_RS10125 and unknown gene and SEVCU122_RS00140 and SEVCU122_RS00310 and SEVCU122_RS08825 and SEVCU122_RS00185 and SEVCU122_RS08940 and SEVCU122_RS09905 and SEVCU122_RS08950 and SEVCU122_RS07890 and SEVCU122_RS05420 and SEVCU122_RS06830 and SEVCU122_RS08930 and SEVCU122_RS01175 and SEVCU122_RS08865 and SEVCU122_RS08970 and (SEVCU122_RS04020 or SEVCU122_RS08925) and SEVCU122_RS09680 and SEVCU122_RS08975 and SEVCU122_RS01745 and SEVCU122_RS08935 and SEVCU122_RS06860 and SEVCU122_RS08830 and SEVCU122_RS08895 and SEVCU122_RS05425

4. RNA transcription (rtranscription)
   => RNA transcription  (cytosol)
   Genes: unknown genes and SEVCU122_RS07315 and SEVCU122_RS06805 and SEVCU122_RS09670 and (WP_002488399.1 or WP_025987226.1 or SEVCU122_RS09705) and SEVCU122_RS06800 and SEVCU122_RS07770 and SEVCU122_RS05400 and SEVCU122_RS05405 and (SEVCU122_RS01885 or WP_002488120.1) and SEVCU122_RS08860 and SEVCU122_RS09540

Boundary reactions, cytosol, leaves the system: 4-Hydroxy-benzyl alcohol; 5-deoxyribose; Sodium; Biotin; 5-Deoxyadenosine; teichuronic acid (GlcA + GalNac, 45 repeating unit); [ThiS protein].

Boundary reactions, cytosol, both ways: 4,5-dihydroxy-2,3-pentanedione; Produced biomass; Peptidoglycan polymer (n-1 subunits); Sulfur; Thiocarboxy-[ThiS protein].

Boundary reactions, extracellular space, both ways: 1,2-Diacyl-sn-glycerol (dioctadecanoyl, n-C18:0); 4-Amino-5-hydroxymethyl-2-methylpyrimidine; 5-Aminosalicylic Acid (Mesalamine); 7-Aminoclonazepam; chenodeoxycholate; Acetate; N-Acetyl-5-Aminosalicylic Acid; N-acetyl-D-glucosamine; N-Acetylisoniazid; (R)-Acetoin; Adenosine; Adenosylcobalamin; D-alanine; L-alanine; L-alanyl-L-aspartate; L-alanyl-L-glutamine; L-alanyl-L-glutamate; L-alanylglycine; L-alanyl-L-histidine; L-alanyl-L-leucine; L-alanyl-L-threonine; 7-Amino Nitrozepam; Arbutin; L-arginine; Arsenobetaine; L-asparagine; arsenite; arsenate; L-aspartate; Biotin; benzoate; Benzamide; calcium(2+); Cadmium; L-cysteinylglycine; Chloramphenicol; Choline; Cholate; Choline sulfate; Citrate; Chloride; Carbon dioxide; Co2+; L-Carnitine; crotonobetaine; Cu2+; Cytidine; Clonazepam; 2-deoxyadenosine; deoxycholic acid; Deoxycytidine; Gemcitabine; 2,2-Difluorodeoxyuridine; glycochenodeoxycholate; Deoxyguanosine; Deoxyinosine; Deoxyuridine; Fe2+; Fe3+; Ferrichrome; Folate; Formate; D-Fructose; galactitol; D-Glucosamine; gamma-butyrobetaine; glycolaldehyde; glycocholate; D-glucose; D-gluconate; L-glutamate; Glycine; Glycyl-L-asparagine; Glycyl-L-aspartate; glycine betaine; Glycerol; Gly-Cys; Glycyl-L-glutamine; Glycyl-L-glutamate; Glycylleucine; Glycyl-L-methionine; Glycylphenylalanine; Glycylproline; Glycyl-L-tyrosine; proton; Water; Hg2+; L-histidine; L-isoleucine; Inosine; Isoniazid; potassium; D-lactate; L-lactate; Lactose; L-leucine; L-lysine; Maltose; D-Mannose; D-Methionine; L-methionine; L-methionyl-L-alanine; L-methionine-R-sulfoxide; L-Methionine Sulfoxide; magnesium; Mn2+; D-Mannitol; Menaquinone 8; Sodium; Nitrosochloramphenicol; Ammonium; nickel; NMN; Nitrite; Nitrate; Nitrazepam, Benzalin, Neozepam; O2; Ornithine; oxalate(2-); Lead; Protoheme; hydrogenphosphate; (R)-Pantothenate; Diphosphate; L-proline; Putrescine; R406; R788 (Fostamatinib); Riboflavin; Salicin; D-glucitol; D-serine; L-serine; Siroheme; sulfate; Spermidine; Succinate; Sucrose; Taurine; taurocholate; taurochenodeoxycholate; Taurodeoxycholic acid; Thiamin; Thymidine; Trehalose; uracil; Urea; Uridine; L-valine; Xanthine.

Boundary reactions, extracellular space, both ways: Zinc.

Genes: SEVCU122_RS07465, SEVCU122_RS01750, WP_002488153.1, SEVCU122_RS02130, WP_002447969.1, SEVCU122_RS06895, SEVCU122_RS00485, SEVCU122_RS01200, SEVCU122_RS00405, SEVCU122_RS01525, SEVCU122_RS01900, SEVCU122_RS07460, SEVCU122_RS01195, SEVCU122_RS09805, SEVCU122_RS02465, WP_002488515.1, SEVCU122_RS07775, WP_002488802.1, WP_037555696.1, SEVCU122_RS01915, SEVCU122_RS01895, SEVCU122_RS07895, SEVCU122_RS09700, WP_002488124.1, SEVCU122_RS01920, SEVCU122_RS06890, SEVCU122_RS07385, SEVCU122_RS09590, SEVCU122_RS01890, SEVCU122_RS00565, SEVCU122_RS09790, WP_037556100.1, SEVCU122_RS07300, SEVCU122_RS09750, SEVCU122_RS05465, SEVCU122_RS08995, SEVCU122_RS09505, SEVCU122_RS08955, SEVCU122_RS08910, SEVCU122_RS08920, SEVCU122_RS01180, SEVCU122_RS08965, SEVCU122_RS00260, SEVCU122_RS08900, SEVCU122_RS08990, SEVCU122_RS08915, SEVCU122_RS05475, SEVCU122_RS08870, SEVCU122_RS10130, SEVCU122_RS02495, SEVCU122_RS04550, SEVCU122_RS10140, SEVCU122_RS00400, SEVCU122_RS04025, SEVCU122_RS07720, SEVCU122_RS00270, SEVCU122_RS08945, SEVCU122_RS02630, SEVCU122_RS01755, SEVCU122_RS02245, SEVCU122_RS08875, SEVCU122_RS02590, WP_002488158.1, SEVCU122_RS08985, SEVCU122_RS09665, SEVCU122_RS05705, SEVCU122_RS01170, SEVCU122_RS00380, SEVCU122_RS05415, SEVCU122_RS00385, SEVCU122_RS08960, SEVCU122_RS07840, SEVCU122_RS08905, SEVCU122_RS00190, SEVCU122_RS05385, SEVCU122_RS05390, SEVCU122_RS08415, SEVCU122_RS08980, SEVCU122_RS00610, SEVCU122_RS08855, SEVCU122_RS10125, SEVCU122_RS00140, SEVCU122_RS00310, SEVCU122_RS08825, SEVCU122_RS00185, SEVCU122_RS08940, SEVCU122_RS09905, SEVCU122_RS08950, SEVCU122_RS07890, SEVCU122_RS05420, SEVCU122_RS06830, SEVCU122_RS08930, SEVCU122_RS01175, SEVCU122_RS08865, SEVCU122_RS08970, SEVCU122_RS04020, SEVCU122_RS08925, SEVCU122_RS09680, SEVCU122_RS08975, SEVCU122_RS01745, SEVCU122_RS08935, SEVCU122_RS06860, SEVCU122_RS08830, SEVCU122_RS08895, SEVCU122_RS05425, SEVCU122_RS07315, SEVCU122_RS06805, SEVCU122_RS09670, WP_002488399.1, WP_025987226.1, SEVCU122_RS09705, SEVCU122_RS06800, SEVCU122_RS07770, SEVCU122_RS05400, SEVCU122_RS05405, SEVCU122_RS01885, WP_002488120.1, SEVCU122_RS08860, SEVCU122_RS09540